Organism: Cardamine hirsuta
Source: MapMan bin assignment (PLAZA 5.0)

Genes assigned to this bin (1):
- CARHR275820

MapMan bin: Protein biosynthesis > translation elongation > eEF2 mRNA-translocation factor activity > regulatory eEF2 diphthamide-modification > diphthamide biosynthesis protein (DPH1)
Identifier: 17.5.2.2.1
Parent bin: Protein biosynthesis > translation elongation > eEF2 mRNA-translocation factor activity > regulatory eEF2 diphthamide-modification
